# Rrs1
Organism: Mus musculus (translated from human by orthology)
Identifier: Q9CYH6
Protein name: Ribosome biogenesis regulatory protein homolog

Regulation collected from pathway and interaction resources:
1. Ar (Androgen receptor) regulates transcription of Rrs1 [HTRIdb; PMID 20610535]
2. Foxp3 (Forkhead box protein P3) regulates transcription of Rrs1 [HTRIdb; PMID 20554955]
3. Binding partners, no direction known: Appbp2 [HPRD, HuRI, IntAct, SPIKE; PMID 16189514, 25416956, 32296183]; Rpf2 [HINT, IntAct; PMID 33961781, 37410842, 37491604, 30021884]